RBPMS
Organism: Homo sapiens

Predicted complexes listed under this subunit:
- RBPMS2, RBPMS [hu.MAP2, hu.MAP3]